Regulon: Traes_4AS_48979CBE1 targets (part 3 of 10)
Species: Triticum aestivum
Database: PlantRegMap

Genes with the motif in their promoter, continued:
Traes_5AL_180BD7F29, EPlTAEG00000002372, Traes_7DL_67FF12B6A, TRAES3BF277700010CFD_g, Traes_5DL_ABA42F725, Traes_4AL_CAA85DA5F, Traes_6DL_0F326A0FA, Traes_5DL_04753421E, EPlTAEG00000004117, Traes_3AL_A4D87B4C2, TRAES3BF013700050CFD_g, Traes_1BL_FF75C5412, EPlTAEG00000008774, TRAES3BF029300030CFD_g, Traes_4BS_B43F7236C, Traes_7DL_6BB8AD350, TRAES3BF026200060CFD_g, Traes_4DL_2C636B5DB, Traes_2AL_FC6DD1383, Traes_6AS_1BF082306, Traes_2BL_14AB47DA7, Traes_4DS_9BC9E813B, Traes_4BS_5696C8458, Traes_2DS_721623E22, Traes_1AL_F171CDC68,
Traes_3AS_2B0C4B080, EPlTAEG00000008769, Traes_7BL_B08686A46, Traes_3AS_3EEB9370D, Traes_4AS_3927F0241, Traes_1BS_772B0A3AB, Traes_6AS_DA99DF0EF, Traes_2DL_C62F515E4, TRAES3BF066100020CFD_g, Traes_5BL_BDBA68122, TRAES3BF093600180CFD_g, Traes_2BL_EEB8BBB6B, EPlTAEG00000010172, Traes_6BL_4C7CFA63B, Traes_7DS_6E9EFAF5F, Traes_4AS_F7DEE0A0A, Traes_5BL_1A6FFA35C, Traes_7DL_809C60465, Traes_2BL_05B4A359E, Traes_6BS_98EC1CC44, Traes_1DL_CBE42C089, Traes_7AS_DC320176B, Traes_4DS_849C911C9, Traes_3AL_5C7C6E38D, Traes_4BL_BFDE4B046,
Traes_1BL_9636192C8, Traes_6DS_39F5B85EB, Traes_2BS_C89692BC5, Traes_2BL_6E0B90C7E, Traes_2BL_D642EDA44, Traes_7BS_A9B8E9146, Traes_4DS_D626A2368, Traes_1BL_E334627B1, Traes_7AS_15078CC8B, Traes_6DL_2EC6B5AB9, TRAES3BF016700110CFD_g, Traes_1DL_003A549A4, Traes_5BL_7E2018260, TRAES3BF182600010CFD_g, Traes_3DS_956DCAB38, Traes_5DS_CB04CF707, Traes_4DL_A13AE4BE6, Traes_4BS_3CA3948CC, Traes_7AS_EF42EFE34, Traes_6DL_390A74340, Traes_4BS_193C5F22C, Traes_7BS_FB841BB6E, Traes_1DS_AE6EE28FE, Traes_1BL_CBBF28CD6, Traes_6AL_4076C5523,
Traes_3B_4650F4698, Traes_3DS_04559BAAD, Traes_6DS_69F93C2C2, TRAES3BF008600010CFD_g, Traes_6AS_AD173C5A3, Traes_5DL_FE7EBCF81, Traes_6DL_DA3DF4D66, Traes_5DS_D90F8549E, Traes_4AL_F4F41969B, Traes_6BL_34A56783B, TRAES3BF267200020CFD_g, TRAES3BF053000030CFD_g, EPlTAEG00000004959, Traes_1DL_3A5598849, Traes_4AL_3BE165BEC, Traes_6DS_893F318A9, Traes_2BS_3649EFEBE, Traes_1BL_0EE51E57F, Traes_3DS_4C6E1D03D, Traes_7DS_ABC9D63AA, TRAES3BF069600230CFD_g, Traes_2DS_4925395EC, Traes_1AS_25789107B, Traes_3AL_3F63D835B, Traes_1AL_1F3FBE952,
Traes_2BS_56D42760D, EPlTAEG00000008853, Traes_2BS_D7A73A455, Traes_5AL_F92C0EC4E, Traes_6DL_C5C805D1D, TRAES3BF022500020CFD_g, Traes_6DS_4F8C29115, Traes_5DL_55F9B086B, Traes_1AS_8E9AC8A5B1, Traes_1DL_86856070A, Traes_7DL_BF855D6F9, Traes_4AS_D58530D14, Traes_7AL_C7309C322, TRAES3BF009600010CFD_g, Traes_1DS_3188904F5, Traes_2DL_B5B62EE11, Traes_4BL_8DF913203, EPlTAEG00000004077, Traes_2AS_72046ABCC, Traes_4AL_2FC8027D2, Traes_2BL_889340F43, Traes_5AL_CFC483466, TRAES3BF026200040CFD_g, TRAES3BF061800010CFD_NCG, Traes_1BS_E9A9CB13C,
TRAES3BF057900100CFD_g, EPlTAEG00000010111, Traes_6DL_3C0C05516, Traes_2AL_510845650, Traes_1AL_F1970FAAB, Traes_2DL_07C68D56E, Traes_6BL_97379BBEE, Traes_2BL_8ABF5E72E, Traes_5AL_B4AA0E113, Traes_2AL_E877B936C, Traes_2BS_2A814F38D, Traes_3DL_49C5CCEE8, Traes_2AL_83D0D0C3F, Traes_5BS_DD8CB5574, Traes_5BS_188946AF2, Traes_6AL_66B24F155, EPlTAEG00000003427, TRAES3BF017900010CFD_g, Traes_2BL_00AE7566B, Traes_3AL_4B759C58F, EPlTAEG00000008326, Traes_2BL_7FAB4C52D, Traes_3DS_98553B5F4, Traes_2BS_8BCE275A8, Traes_3AS_B162D30DE,
Traes_5BL_68452F90E, Traes_1BS_8347F580B, Traes_4AL_884E74F51, Traes_6AS_D76CBD715, Traes_5BL_2C05FF6B8, Traes_5DL_E4A6D1889, Traes_4BS_EE827E0AE, Traes_5BL_7FB30012A, Traes_7DS_7254A96B4, EPlTAEG00000009259, Traes_4BL_9870DCF30, Traes_1DL_5CC3F516A, Traes_5BL_29E67A946, Traes_6DL_2BA86D75D, Traes_5AL_5447B8965, Traes_7AL_B58112C48, Traes_4AS_312C47A21, TRAES3BF043600070CFD_g, EPlTAEG00000007144, Traes_2AS_1CBBCBAA2, Traes_1AL_7D8C62AA4, Traes_5DS_321BC5954, Traes_4BS_E0FC47132, Traes_3DS_FCF0515D7, Traes_4AL_BC54910D5,
TRAES3BF094400080CFD_g, Traes_2AL_4A429237D, Traes_2DS_0C06DC519, Traes_2BS_F118753CB, Traes_5BS_50254EC7B, Traes_5AL_0D7DDE6F7, TRAES3BF078400020CFD_TG, EPlTAEG00000001331, Traes_3DS_3D031774D, Traes_5BS_1B2C9A6C9, Traes_7DS_EFB144315, Traes_2BS_5C4874CFE, Traes_5BL_3D3992D1F, Traes_7DS_15727C232, TRAES3BF025200010CFD_g, Traes_2BL_BA185C034, Traes_1DL_AF10DFC9A, Traes_4BS_B7583C9C0, TRAES3BF094400030CFD_g, Traes_5BL_219119897, Traes_7DS_68DE33D2A, Traes_4BL_69F8ADBEC, Traes_7BS_810433832, Traes_1AL_C21696173, Traes_1AL_EC8082073,
Traes_2AS_D4BDFE8EC, Traes_6BL_C85B047AA, Traes_3DL_C19AFAC7D, EPlTAEG00000003621, Traes_1BL_2EDC5C26F, Traes_4AS_E4CD9DE35, Traes_2AL_4392B599C, Traes_5AL_3777CEE34, EPlTAEG00000008198, TRAES3BF024600030CFD_g, Traes_6DS_0CAC4B5FF, Traes_5AL_C74A6A26D, Traes_1BL_7811216CE, Traes_2BL_4DA0C4B30, Traes_6AS_1BF0823061, Traes_2BL_55117179B, TRAES3BF049800030CFD_g, Traes_4AL_1A8A51C25, Traes_1DS_2B7B6BBCA, Traes_5AS_EAD1E2C0D, Traes_4BS_D497C4CC9, Traes_2BS_CCD960BA7, Traes_5DL_13DA2CD69, TRAES3BF014900010CFD_g, Traes_1AS_CA75913B6,
Traes_5DL_BC8FD94D5, Traes_1BL_297B6771A, Traes_6BL_2B657E69D, Traes_5DL_9C6AEC855, Traes_5AL_8C9E6EDAB, Traes_5BL_3FC9943D5, Traes_5AL_F810183C8, Traes_6AS_9E5E57B4D, Traes_1BL_18F13772C, Traes_6BL_7A33EADA3, EPlTAEG00000004453, TRAES3BF008500060CFD_g, Traes_1AS_A4B0D42DF, EPlTAEG00000004787, Traes_2BS_422B8F82D, Traes_5BL_BB817148A, Traes_7DS_79E9F82AA, Traes_2AS_A827453CD, Traes_7AS_CE70A891F, Traes_2BL_C0F91895A, Traes_6DL_174D8540E, Traes_5AL_59A8F0CBD, Traes_2AL_7B7A1FFDC, Traes_3AS_A8FB59A29, Traes_1BS_324029B4E,
TRAES3BF116600030CFD_g, Traes_4AS_01F25BFF9, Traes_2BL_9026A429E, Traes_4BL_77C1A9AA5, Traes_6DS_E72E5DE3F, Traes_3AL_AD1AE3C44, Traes_5DL_6BAD9DCE4, Traes_4BS_AAE1439D4, TRAES3BF060100060CFD_g, Traes_1BL_5C0E7A70E, Traes_7AL_93E7357A9, Traes_5BL_28C2A20D8, Traes_5AL_1FB74A6E1, Traes_1DL_9ABD02FF8, Traes_5AL_2F73526A2, Traes_4AL_AD81E7D4B, Traes_4AS_60155447D, Traes_6AL_67A2F34E7, Traes_7AS_64449CE5F, Traes_4AL_F5534777D, Traes_5BL_10BF755F0, Traes_2DL_6DC77BD74, TRAES3BF077900030CFD_g, TRAES3BF075600040CFD_g, Traes_6AL_1144FC823,
Traes_2AS_D262DF086, Traes_4AL_787822BD4, Traes_1AL_54F531A7F, Traes_2DS_FF6CC8441, Traes_4AS_97AB5DD09, Traes_2AS_CF37C58E7, Traes_7BL_96EB66FE0, Traes_4AL_E059BE2CA, Traes_2AL_168E3ACF9, Traes_2DL_D2D68FAFC, Traes_2DL_A8733CD16, Traes_6BS_4DA724E79, Traes_4AL_DED61AE35, TRAES3BF016700030CFD_g, Traes_2AL_ABC8C53D9, Traes_4BL_D6FE75715, Traes_5BL_48C10467D, Traes_1BS_E5A12CB09, Traes_2BS_9438EEBFC, Traes_6BL_80FE284F5, Traes_5BL_BAEA21F06, Traes_6AS_8B3190A99, TRAES3BF177200030CFD_g, TRAES3BF071400010CFD_g, EPlTAEG00000009417,
Traes_6AS_F923A34A8, Traes_6AS_D000E8364, EPlTAEG00000008038, Traes_4BS_E52BF8FF4, TRAES3BF279000170CFD_g, Traes_2DS_CE15FE6DC, EPlTAEG00000009504, Traes_3AS_3ADF6C8F2, Traes_7AL_E977998C3, Traes_4DS_818BD92BC, Traes_3AL_B21FE056C, Traes_5DL_41A8E159A, Traes_5BL_9C1504362, Traes_4AL_D576D98B4, TRAES3BF007300080CFD_TG, Traes_2BL_B0D2559B2, TRAES3BF077900050CFD_g, Traes_4BL_BCD585643, Traes_2BS_1BEC3A8D2, TRAES3BF078500090CFD_g, Traes_6AL_362B70E63, Traes_2BL_152294A68, Traes_4BS_EF67F6008, Traes_2BS_D3467B14E, Traes_7DL_62ED0C2D9,
Traes_4AL_B555AD04F, Traes_6BL_393B2508F, Traes_6BS_4EA352A7A, EPlTAEG00000007041, Traes_6BL_2936220F5, Traes_2BL_AC52ABC01, TRAES3BF125600010CFD_g, Traes_4AL_06A8F8B8F, Traes_2BL_15A428977, Traes_3DL_EA11AA497, TRAES3BF064700100CFD_g, Traes_4AL_B0ABF8863, Traes_6AS_4CD99BEFB1, Traes_4AL_D98CD6CCD, Traes_1DS_9E3C7E2CE, Traes_6AL_0B45BE15F, Traes_3DL_4478E71E5, Traes_1BL_2DF3E745A, Traes_6BS_BE99D0C9A, TRAES3BF139200010CFD_g, Traes_3AS_EF8D70BCB, Traes_2DS_114088E71, Traes_1DS_AEB0CD565, Traes_6AS_C0CDA6A86, Traes_7AS_C6174EDE0,
Traes_2BL_7DC36F5EB, Traes_4BL_63329C25F, Traes_5DS_ABA1DEC47, Traes_4BL_CAE2B9155, TRAES3BF034800070CFD_g, Traes_2DS_A92C008F1, Traes_7DS_25C514420, Traes_5BL_3A44A29D2, Traes_6DL_565B3D7EC, Traes_1AL_DE7213396, Traes_7DS_D97817E6A, Traes_5AS_89F6247E7, TRAES3BF008500150CFD_g, TRAES3BF097100020CFD_g, Traes_6DS_F3F6B85C2, Traes_6AS_8A0991E1C, Traes_7DS_C69E1D29A, Traes_1AL_2F26F5C45, Traes_5DL_DD4AFFDDC, Traes_7DL_A562962E6, Traes_5BL_38366E8F3, Traes_6AS_DAA2D9C36, Traes_1DL_2EC6A5634, Traes_4BL_92A21FF72, Traes_6DS_9BBDCC9F7,
Traes_7BS_08B43100C, EPlTAEG00000005018, Traes_7BL_AE0BEF1BE, Traes_3AL_194FF20FA, Traes_7BL_455C22003, EPlTAEG00000010099, Traes_4DS_03983ABEE, Traes_6BS_B86277266, Traes_6DS_211935E65, TRAES3BF112200010CFD_g, Traes_5BS_3908F9193, TRAES3BF019000070CFD_g, Traes_1AL_8D58E2A6A, Traes_6BL_953171851, Traes_5DL_2B46BD9F9, Traes_7AS_73D26354E, Traes_4BL_513ACE4F3, Traes_3AL_3176F1920, Traes_4DS_DF3D82D2B1, Traes_1BL_24647F684, TRAES3BF090200030CFD_g, Traes_2BS_C270C0C9F, TRAES3BF161700020CFD_g, Traes_2BL_3EF023231, Traes_4BS_DDB252BB5,
Traes_1AL_77ADA5710, Traes_1AL_FB8604997, Traes_3AL_9C1D366B8, Traes_6DL_4F7ACC01F, Traes_2DL_9E3C831EF, Traes_6BS_0EB08434B, Traes_7DS_814109E8B, Traes_5BL_3DB4E3A36, Traes_1BL_8F3BBD25E, EPlTAEG00000005921, Traes_2BS_6CBC3A542, Traes_1BS_8A19C460B, Traes_5BS_C088FFD8B, Traes_1BL_D4B849B8F, Traes_3AS_A1DE4ED64, Traes_6BL_26759554C, Traes_2DL_D030EBC4F, Traes_6DL_9BE52E6A4, Traes_2AS_8558C34D7, Traes_5DL_689B9D4FA1, Traes_6DL_0DB1C44F9, Traes_5BS_A0C14702C, Traes_6AL_B272C86BE, Traes_4AS_2970F3369, Traes_5DS_44EE488FC,
EPlTAEG00000009727, Traes_5DL_E7D02BE3A, Traes_5BL_250964A9C, Traes_2DL_640A09678, Traes_6BL_C99131958, Traes_2BS_E6B0749F7, Traes_1AS_214352043, Traes_3AL_7B579CC12, Traes_4BL_CE89EFA19, Traes_2DL_808260C3A, Traes_4BL_71DC6F8EA, Traes_4DS_DD1C9A30F, Traes_5AL_4BF22D465, Traes_6DL_41E77A3BA, Traes_4DL_6C4C07D23, Traes_1DS_C146F1E11, Traes_5DS_6E0942729, Traes_2DL_C43D77297, Traes_5BL_A64EEA2EE, Traes_5DL_8CC6B405B, Traes_7DL_AF1D10B40, Traes_6DL_5B16A599A, Traes_5DL_C53F6D298, Traes_1AL_4123DD2E4, Traes_7DS_3781B5210,
Traes_2DS_19BEEE5B4, Traes_5BL_06774BCC2, Traes_5BL_294A23904, TRAES3BF010700060CFD_g, TRAES3BF144700050CFD_g, Traes_3DS_A3A0CD016, Traes_5BL_A2F8DBD92, Traes_1DL_9D09B7E9C, Traes_3DL_2C50C523C, Traes_1DS_BD1DBB425, Traes_3DS_DCDC2A2AE, EPlTAEG00000006574, Traes_6AL_AD9156F16, Traes_5DL_F6B53BF4E, Traes_1BS_5E2CF9769, Traes_4BL_42EEB1AAD, Traes_5AL_02034F09B, Traes_5BL_16DA2DF8A, Traes_2BS_EB4CD637D, Traes_5DS_7FD4F7284, Traes_2AL_345BE46D4, TRAES3BF009800010CFD_g, Traes_3DL_C012408E4, Traes_6DL_0A59B823C, Traes_2AL_A3A570F0C,
EPlTAEG00000003535, TRAES3BF154700110CFD_g, Traes_1BS_DBE61AB2F, Traes_2AL_B22F43311, Traes_7BL_B82FBB380, Traes_4DL_8CE055F15, Traes_2BS_966A6C56F, Traes_6DS_3A1A8BCAC, Traes_1AS_4DA31F550, Traes_5BS_940DB64ED, Traes_5BL_6E4AE0146, Traes_2AS_42C13EE1C, Traes_3B_C2FC3DCFB, Traes_2BS_EECDF8348, Traes_2AS_57126A6E5, Traes_5DL_C47F92764, Traes_3B_28FB6183E1, Traes_3DS_BCC8E78ED, Traes_6BS_DAA2D9C36, TRAES3BF034700080CFD_g, Traes_2BL_D80441793, Traes_2AL_693927513, Traes_1BL_D3435B186, Traes_1BS_0EDD50331, Traes_5AL_F8DEBE8E7,
TRAES3BF266400040CFD_g, Traes_4DS_77170C64A, Traes_7DS_9E687F5E3, TRAES3BF276600010CFD_g, Traes_6BL_E184FA5D4, Traes_2BL_49133055A, Traes_5DL_EFA1D5718, Traes_2DL_B47CBEF25, Traes_4AS_9FD7AE6011, Traes_3DL_B7AFBF20C, Traes_6BS_65484B795, Traes_7DS_EDB5F38F3, TRAES3BF007300250CFD_g, Traes_2BS_EA0E899D9, Traes_5BL_3EBE036D8, Traes_1BL_B4400C4B7, Traes_7BS_CF3224FD0, Traes_1BL_33FB3E233, Traes_6BL_DC2584EF5, EPlTAEG00000003549, Traes_1AL_4737EEBB2, Traes_7BS_FD25753C1, Traes_5DL_B010C622B, Traes_6DL_F57FA163E, EPlTAEG00000009093,
Traes_5DL_21F7C6BF7, Traes_4AS_D5F8B2031, Traes_2BL_138A6C401, Traes_1AL_D0514B2B2, Traes_6DS_D0075B3DA, Traes_5BL_97DA1489C1, Traes_2BL_5A02DC176, EPlTAEG00000002048, TRAES3BF071100010CFD_g, Traes_1AS_DDCA5C83F, Traes_4AL_0C853827C, Traes_1DS_9DD791745, Traes_4BS_D94FACCE2, Traes_4AS_CB3F89616, Traes_5BL_B18888794, Traes_6BL_71E5A9F3D, Traes_2AS_50AC0D4F1, TRAES3BF102700020CFD_g, TRAES3BF115000210CFD_g, Traes_4BS_21FCA9F28, Traes_3B_93664BC42, Traes_6BL_D8300BE6A, TRAES3BF136000030CFD_g, Traes_2DS_5DBB8CF73, Traes_2BL_68C0997C0,
Traes_1DS_094F47A091, Traes_4AL_A0A015B35, Traes_4DS_D01CE1919, Traes_5BL_55A1177E0, TRAES3BF015800050CFD_g, Traes_4BL_4D57AE1AF, Traes_2AL_6C0963A18, Traes_4AL_5B5B861D1, Traes_6AS_5DD54182D, Traes_6AS_8FFD6CC72, Traes_4BL_39BDB67AA, TRAES3BF091500010CFD_g, Traes_6BS_4603D7E44, Traes_1BL_4FC8B7868, Traes_7AS_BC3927933, Traes_1BS_B0BB95B97, Traes_7DL_614CB5BF3, Traes_6AS_4CD99BEFB2, Traes_4DL_EEB8BBB6B, Traes_5BL_D190954CB, Traes_5BL_4FDC7E7ED, Traes_6BL_C37833CB8, Traes_1BS_D4040437C, EPlTAEG00000009431, Traes_4AL_99A60A9FC,
Traes_2DS_79345D741, Traes_7BS_33F1ADDE3, Traes_3DS_D0075B3DA, Traes_4DS_272A831EF, Traes_4AL_057F5D2E9, Traes_1DS_DB640E631, Traes_5BL_FBF2FF054, Traes_6BS_CC542CEA1, Traes_6DS_7FDD8343D, Traes_5AS_EEB8BBB6B, TRAES3BF025000020CFD_TG, Traes_1AL_70ED29A7F, EPlTAEG00000000355, Traes_7DL_8AE9DEFCD, Traes_2BL_8E3548827, Traes_4AL_ADF93BAC5, Traes_1AS_520EAE2DD, TRAES3BF101100090CFD_g, Traes_1AL_65A89094D, Traes_1DL_68654992D, Traes_5BL_1B2D89A19, Traes_1DL_ABBC0FB20, Traes_5AL_9E5D9BDBC, Traes_2BL_D94C87200, Traes_1AS_412969CF4,
Traes_6AL_55386E4BB, Traes_3DL_E8D69CACE, Traes_7DS_DAC187F5E, Traes_2DS_114088E711, Traes_4BS_979B49D1A, Traes_7BL_7C0A6AB48, Traes_5BL_1D3F1BCC2, Traes_2DS_AF32C840A, EPlTAEG00000007148, Traes_4AL_058C42568, EPlTAEG00000001244, Traes_5AS_763E51250, TRAES3BF000900010CFD_g, Traes_5AL_56095D699, Traes_6DS_F56597DB3, Traes_1BS_0DEFAACB9, Traes_5DS_D9B8877D3, EPlTAEG00000006557, Traes_7AS_4D0A6A5A0, Traes_7BL_1D6D349D2, Traes_6DL_78E7C8138, Traes_1AS_3E404D16E, Traes_7DS_327FBC2CA, EPlTAEG00000004467, TRAES3BF052700180CFD_g,
Traes_4DS_DEBE40FA8, EPlTAEG00000000587, Traes_4AL_7BB44EC91, Traes_3B_75704EBAA, Traes_4AS_D763D08C2, Traes_2BS_2C79AE2DE, Traes_7AS_61CBE720C, Traes_2BL_890858FC8, EPlTAEG00000005340, TRAES3BF099400020CFD_g, Traes_2BL_C52D6785B, Traes_5BL_E635E3E6F, Traes_2BS_965A35A11, Traes_5BL_B0B6E39DC, Traes_4DL_0F92D6E2B, Traes_3AL_C68BFA534, Traes_6BS_B859ED41D, TRAES3BF161200020CFD_g, TRAES3BF168400270CFD_g, Traes_4AL_4E9796DCB, Traes_6AL_575EEA60C, Traes_5DL_026913547, Traes_1DL_03FCF0D83, Traes_1BL_5C7C06485, TRAES3BF018400060CFD_g,
Traes_3DL_124E9694D, Traes_1AS_08A0A8A0E, Traes_4AS_EEB8BBB6B, Traes_7DS_531E8B042, Traes_5DS_71791B9AB, Traes_4AL_80FA5B873, Traes_7AS_6FD40BD6F, Traes_1DL_3B7FC61F1, Traes_7AS_D19879FDA, Traes_4DS_7AAEA5C24, Traes_5DL_05AC3E858, TRAES3BF273700010CFD_g, Traes_1BS_DEF7391BE, TRAES3BF151500010CFD_g, Traes_2DL_5F40C7E14, Traes_4DS_3ED657785, Traes_5DL_D87C52E5A, Traes_1AL_C29C8421C, Traes_5BL_2D61BA03D, TRAES3BF272400040CFD_g, Traes_2AL_3B3D7FA66, Traes_4BS_DB1F844C4, Traes_2DL_E8FAE169A, TRAES3BF024600010CFD_TG, Traes_6DL_2BBE97178,
Traes_2BL_35E5FE202, Traes_7DL_0C5D45BFA, Traes_2DS_36F3DFA59, Traes_6AL_5320E59A6, Traes_2DL_589AB3E58, Traes_5BL_FF90CD0EF, EPlTAEG00000005948, Traes_2DS_7C540F6B2, Traes_4AL_3BFB4872A, TRAES3BF030900020CFD_g, TRAES3BF065400170CFD_g, TRAES3BF128500190CFD_g, Traes_2BS_64BD37C41, Traes_7BS_CDBA91DCE, EPlTAEG00000002468, Traes_5BL_ACFF1FF44, Traes_2BL_07AD14DF5, Traes_4DS_350E04A75, Traes_5BS_DA5941467, Traes_2BS_164153611, Traes_5DL_36274FF93, EPlTAEG00000000652, Traes_5BL_964D4831C, Traes_5DL_ED4C1019A, Traes_3B_5308A06F0,
Traes_5DL_2CF55DD05, Traes_3DL_E355EEE1C, Traes_2AL_88209FD7E, Traes_2DL_92AC6AFF4, Traes_4DS_BF6C24FB1, Traes_2BL_06F21B5CB, TRAES3BF083000190CFD_g, Traes_4BL_12628E523, Traes_7DL_BDE14D8F9, Traes_3AL_6C1572EFB, EPlTAEG00000008126, Traes_5BL_244C7AACB, TRAES3BF117200050CFD_g, Traes_1AL_ABB49D675, Traes_4DL_7EDAAB6BC, Traes_5BL_2AB4CA5B6, Traes_1BL_F7B084A51, TRAES3BF273300080CFD_g, Traes_6AS_923779671, Traes_1AL_6B64D0E80, Traes_6DL_D1C9CE275, Traes_5BL_A0E614B00, Traes_2BL_A3D46B3C3, Traes_5DL_C30C3BC16, Traes_5DL_F78CCC56A,
Traes_5DS_5B8958B75, Traes_3AL_DCDC0A33C, TRAES3BF073600090CFD_g, Traes_4BS_D744B7C6A, EPlTAEG00000001556, EPlTAEG00000009664, EPlTAEG00000004107, Traes_7DS_08C5BD141, Traes_5BS_F5534777D, Traes_4AL_A728DE57C, Traes_1AL_47171B309, EPlTAEG00000007506, Traes_6DL_94E418822, EPlTAEG00000001082, Traes_2BS_C171FE28A, Traes_2BS_FCA111C09, Traes_6AL_405C35C05, Traes_7DS_C316A2F47, Traes_1DL_2DD156BBF, Traes_2DS_F7359F7FF, TRAES3BF043700090CFD_g, Traes_2DL_330051E531, Traes_5BL_FCA06CE1F, Traes_1BS_F4C25CD19, TRAES3BF008500140CFD_g,
TRAES3BF083500030CFD_g, Traes_4AL_AF8EE60DD, Traes_1DS_6F1191D79, Traes_2AS_B8F717B57, Traes_5BL_9B6C7511B, TRAES3BF048900190CFD_g, Traes_3DL_6DFE37F47, Traes_5BL_A9E0E0564, Traes_1BS_2D1B88D3C, Traes_1BS_03C331F79, EPlTAEG00000002257, Traes_1DL_326FB54EB, Traes_2BS_61A4BB28A, Traes_4DS_543B91C1A, Traes_6DL_5F4133EF4, Traes_7BS_343947775, TRAES3BF017000050CFD_g, Traes_3B_836F0BC3F, Traes_4DL_4A5E87D71, Traes_5DS_9287AE34E, TRAES3BF091400210CFD_g, Traes_1DS_FEFAE4EB7, Traes_2DL_36D8ACEF5, Traes_7AS_85178E0D7, Traes_6DL_CD5689351,
Traes_6BS_E1BD7C8E9, Traes_5DL_969124A1E, Traes_5DS_775F770D9, Traes_2BL_DAA9A4B06, Traes_7AL_8457AD788, Traes_1DS_C1C8C0BF9, Traes_2AL_BC55C480B, TRAES3BF023100030CFD_g, Traes_7DS_538404789, Traes_2DL_D71EBCB9D, Traes_1DS_EEE087478, Traes_1AS_17D1F272C, TRAES3BF038300080CFD_g, Traes_1BL_FD25E32FE, Traes_7DS_36B6FFC36, Traes_7AS_18BC385FD1, Traes_2AL_20322A2CB, EPlTAEG00000003472, EPlTAEG00000001873, EPlTAEG00000003865, Traes_1BL_6EBF840C5, Traes_2BS_009718F07, EPlTAEG00000007248, Traes_1DL_8117B4FBD, EPlTAEG00000003981,
Traes_7DL_222F95DC4, Traes_7AL_BFBB2AD1E, TRAES3BF082800020CFD_g, Traes_4DS_A091B052F, Traes_7AS_CCCE3F57B, Traes_6DS_DC698DBA3, Traes_4BL_D17F6E2C5, TRAES3BF186800050CFD_g, Traes_6AL_44AA5642C, Traes_5BL_19692FE2F, TRAES3BF072400260CFD_g, Traes_2AS_310D429E1, Traes_2BL_1A9F38CE7, Traes_2BL_83E8344C8, Traes_1DL_64B330BBB, Traes_5DS_8C4EC71C0, Traes_5DL_2D40AC463, Traes_3B_827590E28, Traes_4AS_9662391A9, Traes_6BS_9081C8E44, Traes_6AL_A5FF480D8, Traes_1AL_45D4FF995, Traes_5BL_C14CECDAC, Traes_4BL_32EBCEABB, Traes_2BS_8ECBAA413,
Traes_1AL_06FED2723, Traes_1BS_F965BE132, Traes_2BL_D14B887FC, Traes_7DS_40DD1FA1A, TRAES3BF077600010CFD_g, Traes_1DL_9B7236BAB, Traes_1BL_DE5F194E1, Traes_6DL_D365660F9, EPlTAEG00000008434, Traes_5BL_A4B8421A7, Traes_3AS_1C08C0DD1, Traes_2DL_979683DCA, Traes_5BL_04753421E, Traes_7AS_F1E42E424, Traes_4BS_AF7E1097C, Traes_3DL_9DF24F321, Traes_4BS_7C2D4C65C, Traes_5AS_1BEA1A057, Traes_2AL_DD1DA8BD1, Traes_4BL_596FE9C04, Traes_4DS_DCFA35650, Traes_6AL_5F50463BE, Traes_4BL_5E3139CBC, Traes_5DL_DD542B202, EPlTAEG00000009609,
Traes_2AS_40FA27AE7, TRAES3BF012800040CFD_g, Traes_6BL_DA99BEC04, Traes_2AL_C4E4DE15B, Traes_5DS_3598FA4AA, TRAES3BF096800150CFD_g, Traes_3DL_93C1A2CCB, Traes_1BL_6C39CF535, Traes_4DL_C06FA1A5C, Traes_4AL_482DD0464, TRAES3BF032200060CFD_g, Traes_6AS_D41E09D9F, Traes_4DL_80B1FF9AC, Traes_2BL_32FE5AEF9, Traes_3AL_D0075B3DA, Traes_6DL_EAE50C5DD, Traes_6AL_9026A429E, Traes_2AS_F22DB1C69, Traes_5DL_1B10D9E0E, Traes_5AL_CC4FD30DA, TRAES3BF058400080CFD_g, Traes_6AL_41C57BD86, Traes_5AL_FE34AC127, Traes_2DS_16336AFE0, Traes_1AS_621C9CE9F,
EPlTAEG00000005159, Traes_4DS_E3F346B9B1, Traes_2DL_4479D270F, Traes_5DL_60D878F95, Traes_6DL_D0BE06357, Traes_2BS_1FC49D5E5, Traes_2BL_C7F69725E, TRAES3BF084200020CFD_g, Traes_6BL_919376994, Traes_1BL_AE96138DA, Traes_7DL_B58E2F317, Traes_1AL_BC3F05396, Traes_6DS_D6D3D09A0, Traes_3AS_CA67D1386, TRAES3BF070800050CFD_g, Traes_2BL_68FA6A088, Traes_6BS_0C04E7178, Traes_5BS_5CD197669, Traes_6BS_464794B67, Traes_7AS_71B4C13A6, TRAES3BF000600040CFD_g, Traes_5AL_331CE753D, Traes_3DL_6FB96DE63, Traes_5BL_E654B7341, EPlTAEG00000007779,
Traes_2BS_A7B1F0D7D, Traes_4AS_5ED019F20, Traes_5AL_F8B1A602B, Traes_5DL_5E42F5410, Traes_4AL_830C5DA64, TRAES3BF029000060CFD_g, Traes_2DS_9F9643C0F, Traes_2BL_CABC9CB52, Traes_2DS_6DB0369D0, TRAES3BF116700010CFD_g, Traes_1BS_BB2203477, Traes_7BL_BD8C8B3EE, Traes_4DL_528E7B4F6, TRAES3BF075600020CFD_g, Traes_1AS_DD0497955, Traes_6AL_4ACB2738B, Traes_6AL_E137A9A60, Traes_5AL_145D5296D, Traes_2BL_94E5996F7, Traes_6AS_5A2E2A058, TRAES3BF039600030CFD_g, TRAES3BF027200060CFD_g, Traes_2AS_E899EC1A7, Traes_2BL_9608FE3B0, Traes_4BS_E03C44596,
Traes_7BL_EB1DCAB4B, Traes_2AL_10DA5FD50, Traes_1BL_7BF6F747E, Traes_3B_61FA856CA, TRAES3BF151600020CFD_g, Traes_5DS_C48D223DC, Traes_4DS_EFE29ADBA, Traes_1AL_BA0213DE3, Traes_2AL_97FAC45FC, Traes_4BL_1BE7F5B91, Traes_4DL_5A8B4A638, Traes_2DL_48976AF59, Traes_2DL_6D27A5C11, Traes_5DS_5B786AED9, Traes_2AS_E86358445, Traes_1BS_DB9A576D4, Traes_3AL_D89D18995, Traes_1BS_06F3A2D5D, Traes_7AL_ED205638C, Traes_4AL_7B4A6F76A, Traes_1DL_B38045FC5, TRAES3BF026600050CFD_g, Traes_5BL_9ED2543BE, Traes_2AL_756078246, Traes_7DL_D4A9BEED4,
Traes_2BS_15246AEC8, Traes_6AS_671C24F27, Traes_6BS_3CA3948CC, Traes_1DS_EEB8BBB6B, Traes_2BL_67EC13BF1, Traes_2DL_59E09E629, TRAES3BF035400080CFD_g, Traes_2AS_51CD053F0, Traes_1BS_D0075B3DA, Traes_1DS_5B35A693E, Traes_4DS_35423C70B, Traes_1AL_89CDFD092, Traes_6BL_9EF185F051, Traes_5BL_CF6B4C6F9, Traes_3B_58E3B5130, Traes_5BS_7652B6AF8, EPlTAEG00000001745, Traes_1DL_690BC8EF6, Traes_5BS_D8E13BD7B, Traes_7AS_55FA7A91F, Traes_4BS_D5FACEFF91, Traes_4DS_F6E1A4F88, Traes_6AL_BA0836E9E, Traes_6DS_C207A4718, Traes_2BL_563FEFA6B,
Traes_3DL_A1096E78D, TRAES3BF001000010CFD_ncg, Traes_7BL_530E9D756, Traes_3DL_2BA54361D, TRAES3BF012600060CFD_g, Traes_1BL_120E4A32E, EPlTAEG00000005887, Traes_5DS_A6DB4D2AF, Traes_4AL_8B2D0DFD7, Traes_2BS_CC59381B1, Traes_2BL_BB3403BA5, Traes_5AS_6DFE37F47, Traes_2BS_13A816248, Traes_6DS_67BBCF3F21, EPlTAEG00000000339, Traes_4AS_880EB5A99, TRAES3BF062500070CFD_g, Traes_5DL_CD5DF7225, Traes_1BL_BAB666774, Traes_2AL_EEB8BBB6B, Traes_1BS_D4B1D6A47, Traes_3DS_561941A6E, Traes_7AL_B3119AFE5, Traes_7BL_B762583EC, Traes_4AL_44B08D112,
Traes_2AL_8BA680798, Traes_5AS_FD67F898B, TRAES3BF072300060CFD_g, Traes_7DL_7CAF8712F, Traes_2BL_AC5BEC8FD, Traes_2BS_ECC74F149, EPlTAEG00000006726, Traes_3DS_F959CA2D7, Traes_5BS_0F6946109, Traes_2BL_8E1624E11, Traes_6AL_9F1580D39, Traes_2BL_64BD81654, Traes_7AL_5B57EF9FC, Traes_4DL_29DB79456, Traes_2BL_A7C683674, Traes_2DL_EB4EB0204, Traes_1BL_AC4536081, Traes_4DL_0C9B29739, Traes_2DL_A84C58DC2, TRAES3BF035600010CFD_g, Traes_7DS_4722C99F3, Traes_1AL_0A1043127, TRAES3BF065400270CFD_g, Traes_2AL_9D716D8A9, Traes_5BS_261B58A2E,
Traes_3AS_4461EF008, Traes_6DL_993689270, Traes_5AL_B867F2ABD, Traes_3AL_8BD2EAD06, Traes_6BS_35541A9C1, Traes_6DS_D88092670, Traes_2DL_22785C481, EPlTAEG00000007975, EPlTAEG00000008614, Traes_1DS_FE10585EC, Traes_2DL_6CD064E13, EPlTAEG00000007820, Traes_2AL_673CA8FB2, Traes_5BL_7142C0FF7, Traes_2BL_AFF8E770F, Traes_4BL_1E6909559, Traes_5BL_DE7A0672E, Traes_1DS_AE591F0C1, Traes_2DS_C8CA39D44, EPlTAEG00000004542, Traes_1AL_6302293E4, Traes_5BS_7BDE28375, Traes_2AL_384C61D8C, Traes_1DL_BD63909EE, Traes_5AS_36EFDFC5C1,
Traes_2BS_105FD3F08, Traes_5AL_EEB8BBB6B, TRAES3BF113300140CFD_g, Traes_7BS_42F8A57EA, Traes_5BL_24CF61E6A, EPlTAEG00000005259, Traes_5AS_BAAE16161, Traes_6AL_89BA7115C, Traes_4AL_22CE41C6F, Traes_6BS_4258B1573, EPlTAEG00000010107, Traes_7AS_0F15B8F76, Traes_6DL_33D6C65AB, Traes_6BL_8E9871177, Traes_6DL_26D3F97D7, Traes_1AL_3D6DA0D3D, Traes_6BS_A8F700C75, TRAES3BF104400060CFD_TG, Traes_4DL_F13A91E37, Traes_3DS_E86699D80, Traes_3AL_F20756901, Traes_4BS_62FE27332, Traes_2BS_262434B09, TRAES3BF008500070CFD_g, EPlTAEG00000005295,
Traes_4BL_CC2A8D056, Traes_5BS_80242E7D6, Traes_1BS_C1A5A4E0A, Traes_7BS_35310E0E0, Traes_1BL_30CF86D20, Traes_3AL_5D183E207, Traes_6AL_2A1DD517B, Traes_6AL_0B7B07528, Traes_3DL_FA4E3130A, Traes_5BL_19F72427D, Traes_6BL_3F7AB4E9B, Traes_7DL_F43F7A9A3, Traes_1BS_7E32EEF76, Traes_4BL_2F1CAFF7E, Traes_7DL_A2604A6D5, Traes_3DL_266169C52, Traes_4AL_68FAFA3FA, TRAES3BF017500010CFD_g, Traes_1DL_12FDCE595, Traes_1BS_1202C8C0D, Traes_4DS_382887723, Traes_4AS_174B77945, Traes_2AL_C4C77D3C7, Traes_4AS_C318715F9, Traes_1BL_6F4DAA8D2,
Traes_2DL_E566C63F1, Traes_1DS_2462CF80F, Traes_3AS_D6C94F9F1, Traes_2BL_3CC5F7EA6, Traes_5DS_19FC85E95, Traes_1AS_C7E294E15, Traes_7AS_102D16639, Traes_1AS_6091B56C7, Traes_7BS_17C8D2707, Traes_6DL_6BEE08BFB, Traes_1BS_2B20E79A8, TRAES3BF065400090CFD_g, Traes_2AL_5712DF8F5, Traes_4DS_69B276FD2, Traes_6BL_D00F04562, Traes_5AL_F8FAA423A, Traes_1BL_A1DF11589, EPlTAEG00000008772, Traes_5DS_E6F70A971, Traes_5DL_C81F2CFD8, Traes_3AL_E8D38133D, Traes_1AS_59DAB370F, Traes_4BL_554B7CDD0, Traes_4AL_42B00DD28, Traes_6AS_FAC8A0FF2,
TRAES3BF002300090CFD_g, EPlTAEG00000002292, Traes_4BL_8FFDB76FB, Traes_4DS_894D445C3, Traes_6AS_A92DEAA15, Traes_1DS_244368E9A, Traes_7AL_EFD897AFC, Traes_3AS_E65A0B0EF, Traes_2DL_FB05BCBCD, Traes_1AS_9B0AFF865, Traes_7DS_5527ABEE9, Traes_1DL_E1736953A, Traes_1BL_F37E96FFE, Traes_4BS_7C2D4C65C1, Traes_5DS_E0688C1DF, Traes_7DL_1A46C6743, Traes_2AS_3E026DDB7, Traes_2BL_1BE176D07, Traes_6BL_8D97B2C33, TRAES3BF265800080CFD_g, Traes_4AS_2F64682D0, Traes_4AL_5DC370146, Traes_2DS_094068BB0, Traes_7DS_D6F0B73BD, Traes_5DL_53D0B5EED,
Traes_5BL_9026A429E, Traes_5AS_3858BC13A, Traes_1DL_E2515FCF7, Traes_5DL_487C54CF8, Traes_5DS_DE976CF9A, Traes_4DL_C2F35966E, Traes_2BL_1F7F167FE, Traes_1BL_C7D34F77C, TRAES3BF071400020CFD_g, Traes_4AL_A36EE3E88, Traes_7DS_174F64D6D, Traes_5BL_9868BB79F, Traes_2BS_9660BF110, Traes_2DL_19E828E7E, Traes_1BS_A43C87800, EPlTAEG00000010108, Traes_5BL_FC28B66D8, TRAES3BF048700120CFD_g, Traes_7AS_5E5DB8DA4, Traes_2DL_3A61FACE7, Traes_5BL_EB4019204, Traes_7BS_F4CFCDF52, Traes_6AL_E35C8085A, Traes_2BS_EB80B2584, Traes_7DS_B3D9AC917,
EPlTAEG00000006879, Traes_4BL_3FB579782, EPlTAEG00000010173, Traes_4BL_BE3E058A6, TRAES3BF024600040CFD_g, EPlTAEG00000007033, Traes_2AS_46689D86C, Traes_4DL_F84CBD868, Traes_1DL_EA9245A06, Traes_2DL_8E2C9A118, Traes_2BL_7F1BCE5A0, Traes_4BS_80D83061B, Traes_5BS_4C0A12D38, Traes_5BL_4002B5518, Traes_6AL_B514E9E20, Traes_5BS_F45F6DEC9, Traes_6AL_5B4E3D226, Traes_5BS_E635B0A281, Traes_4AL_668E51F15, Traes_7DL_7122E546D, Traes_1DS_70BCC8A8C, Traes_4AS_DA6382E64, Traes_2BL_5BF64063E, Traes_4AS_7530AAEB4, TRAES3BF136500030CFD_g,
Traes_7BS_A0B8020BA, Traes_2AS_1A307CE26, Traes_3AL_8FD16162B, Traes_2AL_C32E14F72, Traes_7AS_71541512F, Traes_1AS_B348717F1, Traes_5AL_C9236F111, TRAES3BF093000010CFD_g, Traes_6DL_74673564D, Traes_2BL_498D3C259, Traes_6AS_98F14BDD1, TRAES3BF010400120CFD_g, TRAES3BF000400060CFD_g, EPlTAEG00000008066, EPlTAEG00000007793, Traes_3DL_D3D898EF0, Traes_4BS_0BDB0D05C, Traes_5DL_7643B2ADB, Traes_4DL_000F5B03C, Traes_6DL_9CC066885, Traes_3AL_C6FE788FC, Traes_7BL_8CEC8F99B, Traes_7BS_D8ADB2CC1, Traes_7BL_61B21D7BF, Traes_1BL_5D81EF93A,
Traes_6AS_2EBE068A7, Traes_6BL_9A8A31964, Traes_6DS_F10588D28, EPlTAEG00000002625, Traes_1DL_6E0622455, Traes_4DL_24ACCB473, TRAES3BF138500010CFD_g, Traes_6DL_452EBA488, Traes_4DL_DBB6E101B, Traes_6AS_168653E1B, EPlTAEG00000002651, Traes_2BL_13CA346EC1, TRAES3BF087400010CFD_g, EPlTAEG00000009631, Traes_2AS_1A5627411, Traes_7DS_928EEF59B, Traes_6BL_EEB8BBB6B, Traes_4AL_BA55AB0FC, Traes_4AL_95C783072, Traes_2AL_A47310DDA, Traes_7DS_635FA1D7E, Traes_4AL_4231650FC, Traes_4AS_A3AFAC88C, Traes_6DS_D8750EB5A, EPlTAEG00000004530
